Porphyrin metabolism - Sulfitobacter indolifex
KEGG pathway sinl00860
Organism: Sulfitobacter indolifex (Prokaryotes > Bacteria > Alphaproteobacteria > Sulfitobacter)
Genes are placed on KEGG's reference pathway by orthology. The organism may not use every step.
Class: Metabolism > Metabolism of cofactors and vitamins

Porphyrins are a group of chemical compounds with the backbone ring structure consisting of four linked pyrrole units. Metal complexes of porphyrins, as well as those of corrinoids with the one-carbon shorter ring structure, play important biological roles. They include iron-containing heme, magnesium-containing chlorophyll, nickel-containing coenzyme F430 and cobalt-containing cobamide (such as vitamin B12 coenzyme) as shown in this map.

## Cobalamin biosynthesis, aerobic, uroporphyrinogen III => precorrin 2 => cobyrinate a,c-diamide (module M00925, complete in this genome)
1) Uroporphyrinogen III => Precorrin 2. 2 S-Adenosyl-L-methionine + Uroporphyrinogen III <=> 2 S-Adenosyl-L-homocysteine + Precorrin 2 (R03194, EC 2.1.1.107). Catalysed by uroporphyrin-III C-methyltransferase / precorrin-2 dehydrogenase / sirohydrochlorin ferrochelatase: cysG (DSM14862_01216); uroporphyrin-III C-methyltransferase: sumT (DSM14862_03163).
2) Precorrin 2 => Precorrin 3A. S-Adenosyl-L-methionine + Precorrin 2 <=> S-Adenosyl-L-homocysteine + Precorrin 3A + H+ (R03948, EC 2.1.1.130). Catalysed by precorrin-2/cobalt-factor-2 C20-methyltransferase: cobI_2 (DSM14862_03170).
3) Precorrin 3A => Precorrin 3B. Precorrin 3A + Oxygen + NADH + H+ <=> Precorrin 3B + NAD+ + H2O (R05217, EC 1.14.13.83). Catalysed by precorrin-3B synthase: DSM14862_03172.
4) Precorrin 3B => Precorrin 4. S-Adenosyl-L-methionine + Precorrin 3B <=> S-Adenosyl-L-homocysteine + Precorrin 4 (R05180, EC 2.1.1.131). Catalysed by precorrin-3B C17-methyltransferase / cobalt-factor III methyltransferase: cobJ (DSM14862_03169).
5) Precorrin 4 => Precorrin 5. S-Adenosyl-L-methionine + Precorrin 4 <=> S-Adenosyl-L-homocysteine + Precorrin 5 (R05181, EC 2.1.1.133). Catalysed by precorrin-4/cobalt-precorrin-4 C11-methyltransferase: cobM (DSM14862_03165).
6) Precorrin 5 => Precorrin 6X. Precorrin 6X + Acetate + S-Adenosyl-L-homocysteine <=> Precorrin 5 + S-Adenosyl-L-methionine + H2O (R05219, EC 2.1.1.152). Catalysed by precorrin-6A synthase: cobI_1 (DSM14862_03161).
7) Precorrin 6X => Precorrin 6Y. Precorrin 6Y + NADP+ <=> Precorrin 6X + NADPH + H+ (R05150, EC 1.3.1.54). Catalysed by precorrin-6A/cobalt-precorrin-6A reductase: cobK_1 (DSM14862_01676), cobK_2 (DSM14862_03168).
8) Precorrin 6Y => Precorrin 8X. 2 S-Adenosyl-L-methionine + Precorrin 6Y <=> 2 S-Adenosyl-L-homocysteine + Precorrin 8X + CO2 (R05149, EC 2.1.1.132). Catalysed by precorrin-6B C5,15-methyltransferase / cobalt-precorrin-6B C5,C15-methyltransferase: cobL (DSM14862_03167).
9) Precorrin 8X <=> Hydrogenobyrinate (R05177, EC 5.4.99.61). Catalysed by precorrin-8X/cobalt-precorrin-8 methylmutase: cobH (DSM14862_03171).
10) Hydrogenobyrinate => Hydrogenobyrinate a,c diamide. Hydrogenobyrinate + 2 L-Glutamine + 2 ATP + 2 H2O <=> Hydrogenobyrinate a,c diamide + 2 Orthophosphate + 2 L-Glutamate + 2 ADP (R05224, EC 6.3.5.9). Catalysed by cobyrinic acid a,c-diamide synthase: cobB_2 (DSM14862_03164).
11) Hydrogenobyrinate a,c diamide => Cob(II)yrinate a,c diamide. Hydrogenobyrinate a,c diamide + Cobalt ion + ATP + H2O <=> Cob(II)yrinate a,c diamide + Orthophosphate + ADP + H+ (R05227, EC 6.6.1.2). Catalysed by cobaltochelatase CobN: cobN (DSM14862_03173); cobaltochelatase CobS: cobS (DSM14862_01118); cobaltochelatase CobT: cobT (DSM14862_01116).

## Cobalamin biosynthesis, anaerobic, uroporphyrinogen III => sirohydrochlorin => cobyrinate a,c-diamide (module M00924, partly present)
1) Uroporphyrinogen III => Precorrin 2. Reaction R03194 (cysG, sumT), as in step 1 of module M00925.
2) Precorrin 2 => Sirohydrochlorin. Precorrin 2 + NAD+ <=> Sirohydrochlorin + NADH + H+ (R03947, EC 1.3.1.76). Catalysed by uroporphyrin-III C-methyltransferase / precorrin-2 dehydrogenase / sirohydrochlorin ferrochelatase: cysG.
3) Sirohydrochlorin => Cobalt-sirohydrochlorin. Reaction R05807. No gene is listed for this step.
4) Cobalt-sirohydrochlorin => Cobalt-factor III. Cobalt-sirohydrochlorin + S-Adenosyl-L-methionine <=> Cobalt-factor III + S-Adenosyl-L-homocysteine (R05808, EC 2.1.1.151). Catalysed by precorrin-2/cobalt-factor-2 C20-methyltransferase: cobI_2.
5) Cobalt-factor III => Cobalt-precorrin 4. S-Adenosyl-L-methionine + Cobalt-factor III + Reduced acceptor <=> S-Adenosyl-L-homocysteine + Cobalt-precorrin 4 + Acceptor (R11580, EC 2.1.1.272). Catalysed by precorrin-3B C17-methyltransferase / cobalt-factor III methyltransferase: cobJ.
6) Cobalt-precorrin 4 => Cobalt-precorrin 5A. Cobalt-precorrin 4 + S-Adenosyl-L-methionine <=> Cobalt-precorrin 5A + S-Adenosyl-L-homocysteine (R05810, EC 2.1.1.271). Catalysed by precorrin-4/cobalt-precorrin-4 C11-methyltransferase: cobM.
7) Cobalt-precorrin 5A => Cobalt-precorrin 5B. Cobalt-precorrin 5A + H2O <=> Cobalt-precorrin 5B + Acetaldehyde (R07772, EC 3.7.1.12). Catalysed by cobalt-precorrin 5A hydrolase: DSM14862_03166.
8) Cobalt-precorrin 5B => Cobalt-precorrin 6. Reaction R07773. No gene is listed for this step.
9) Cobalt-precorrin 6 => Cobalt-dihydro-precorrin 6. Cobalt-precorrin 6 + NADH + H+ <=> Cobalt-dihydro-precorrin 6 + NAD+ (R05812, EC 1.3.1.106). Catalysed by precorrin-6A/cobalt-precorrin-6A reductase: cobK_1, cobK_2.
10) Cobalt-dihydro-precorrin 6 => Cobalt-precorrin 7. Cobalt-dihydro-precorrin 6 + S-Adenosyl-L-methionine <=> Cobalt-precorrin 7 + S-Adenosyl-L-homocysteine + CO2 (R07774, EC 2.1.1.196). Catalysed by precorrin-6B C5,15-methyltransferase / cobalt-precorrin-6B C5,C15-methyltransferase: cobL.
11) Cobalt-precorrin 7 => Cobalt-precorrin 8. Cobalt-precorrin 7 + S-Adenosyl-L-methionine <=> Cobalt-precorrin 8 + S-Adenosyl-L-homocysteine (R07775, EC 2.1.1.289). Catalysed by precorrin-6B C5,15-methyltransferase / cobalt-precorrin-6B C5,C15-methyltransferase: cobL.
12) Cobalt-precorrin 8 <=> Cobyrinate (R05814, EC 5.4.99.60). Catalysed by precorrin-8X/cobalt-precorrin-8 methylmutase: cobH.
13) Cobyrinate => Cob(II)yrinate a,c diamide. Cobyrinate + 2 L-Glutamine + 2 ATP + 2 H2O <=> Cob(II)yrinate a,c diamide + 2 L-Glutamate + 2 ADP + 2 Orthophosphate (R05815, EC 6.3.5.11). Catalysed by cobyrinic acid a,c-diamide synthase: cobB_2.

## Cobalamin biosynthesis, cobyrinate a,c-diamide => cobalamin (module M00122, partly present)
1) Cob(II)yrinate a,c diamide => Adenosyl cobyrinate a,c diamide. 2 ATP + 2 Cob(II)yrinate a,c diamide + [Reduced NADPH---hemoprotein reductase] <=> 2 Triphosphate + 2 Adenosyl cobyrinate a,c diamide + [Oxidized NADPH---hemoprotein reductase] (R12184, EC 2.5.1.17). Catalysed by cob(I)alamin adenosyltransferase: DSM14862_02948; cob(I)alamin adenosyltransferase: cobO (DSM14862_00193).
2) Adenosyl cobyrinate a,c diamide => Adenosyl cobyrinate hexaamide. Adenosyl cobyrinate a,c diamide + 4 L-Glutamine + 4 ATP + 4 H2O <=> Adenosyl cobyrinate hexaamide + 4 L-Glutamate + 4 Orthophosphate + 4 ADP (R05225, EC 6.3.5.10). Catalysed by adenosylcobyric acid synthase: cobQ (DSM14862_02236).
3) Adenosyl cobyrinate hexaamide => Adenosyl cobinamide. ATP + Adenosyl cobyrinate hexaamide + (R)-1-Aminopropan-2-ol <=> ADP + Orthophosphate + Adenosyl cobinamide (R07302, EC 6.3.1.10). Catalysed by cobalamin biosynthesis protein CobC: cobD_1 (DSM14862_03093); adenosylcobinamide-phosphate synthase: cobD_2 (DSM14862_03094).
4) Adenosyl cobinamide => Adenosyl cobinamide phosphate. Adenosyl cobinamide + ATP <=> Adenosyl cobinamide phosphate + ADP (R05221, EC 2.7.1.156). Catalysed by adenosylcobinamide kinase / adenosylcobinamide-phosphate guanylyltransferase: cobP (DSM14862_02906). Alternatively: Adenosyl cobinamide + GTP <=> Adenosyl cobinamide phosphate + GDP (R06558, EC 2.7.1.156). Catalysed by adenosylcobinamide kinase / adenosylcobinamide-phosphate guanylyltransferase: cobP.
Alternative to steps 3-4: Adenosyl cobyrinate hexaamide => Adenosyl cobinamide phosphate. Adenosyl cobyrinate hexaamide + D-1-Aminopropan-2-ol O-phosphate + ATP <=> Adenosyl cobinamide phosphate + ADP + Orthophosphate (R06529, EC 6.3.1.10). Catalysed by cobalamin biosynthesis protein CobC: cobD_1; adenosylcobinamide-phosphate synthase: cobD_2.
5) Adenosyl cobinamide phosphate => Adenosine-GDP-cobinamide. Adenosyl cobinamide phosphate + GTP <=> Adenosine-GDP-cobinamide + Diphosphate (R05222, EC 2.7.7.62). Catalysed by adenosylcobinamide kinase / adenosylcobinamide-phosphate guanylyltransferase: cobP.
6) New starting compound: Dimethylbenzimidazole => N1-(5-Phospho-alpha-D-ribosyl)-5,6-dimethylbenzimidazole. Nicotinate D-ribonucleotide + Dimethylbenzimidazole <=> Nicotinate + N1-(5-Phospho-alpha-D-ribosyl)-5,6-dimethylbenzimidazole + H+ (R04148, EC 2.4.2.21). Catalysed by nicotinate-nucleotide--dimethylbenzimidazole phosphoribosyltransferase: cobU (DSM14862_02142).
7) N1-(5-Phospho-alpha-D-ribosyl)-5,6-dimethylbenzimidazole => alpha-Ribazole. Reaction R04594. No gene is listed for this step.
8) Adenosine-GDP-cobinamide + alpha-Ribazole => Cobamide coenzyme. Cobamide coenzyme + GMP <=> Adenosine-GDP-cobinamide + alpha-Ribazole (R05223, EC 2.7.8.26). Catalysed by adenosylcobinamide-GDP ribazoletransferase: cobV (DSM14862_02143).

## Heme biosynthesis, plants and bacteria, glutamate => heme (module M00121, partly present)
1) L-Glutamate => L-Glutamyl-tRNA(Glu). tRNA(Glu) + L-Glutamate + ATP <=> L-Glutamyl-tRNA(Glu) + Diphosphate + AMP (R05578, EC 6.1.1.17). Catalysed by glutamyl-tRNA synthetase: gltX (DSM14862_01743), gltX1 (DSM14862_02886).
2) L-Glutamyl-tRNA(Glu) => (S)-4-Amino-5-oxopentanoate. Reaction R04109. No gene is listed for this step.
3) (S)-4-Amino-5-oxopentanoate => 5-Aminolevulinate. Reaction R02272. No gene is listed for this step.
4) 5-Aminolevulinate => Porphobilinogen. 2 5-Aminolevulinate <=> Porphobilinogen + 2 H2O (R00036, EC 4.2.1.24). Catalysed by porphobilinogen synthase: hemB (DSM14862_01407).
5) Porphobilinogen => Hydroxymethylbilane. 4 Porphobilinogen + H2O <=> Hydroxymethylbilane + 4 Ammonia (R00084, EC 2.5.1.61). Catalysed by hydroxymethylbilane synthase: hemC (DSM14862_00132).
6) Hydroxymethylbilane => Uroporphyrinogen III. Hydroxymethylbilane <=> Uroporphyrinogen III + H2O (R03165, EC 4.2.1.75). Catalysed by uroporphyrinogen-III synthase: DSM14862_00113.
7) Uroporphyrinogen III => Coproporphyrinogen III. Uroporphyrinogen III <=> Coproporphyrinogen III + 4 CO2 (R03197, EC 4.1.1.37). Catalysed by uroporphyrinogen decarboxylase: hemE (DSM14862_00131).
8) Coproporphyrinogen III => Protoporphyrinogen IX. Coproporphyrinogen III + Oxygen <=> Protoporphyrinogen IX + 2 CO2 + 2 H2O (R03220, EC 1.3.3.3). Catalysed by coproporphyrinogen III oxidase: hemF (DSM14862_00130).
9) Protoporphyrinogen IX => Protoporphyrin. Protoporphyrinogen IX + 3 Acceptor <=> Protoporphyrin + 3 Reduced acceptor (R12605, EC 1.3.99.-). Catalysed by protoporphyrinogen IX oxidase: DSM14862_00079.
10) Protoporphyrin => Heme. Protoporphyrin + Fe2+ <=> Heme + 2 H+ (R00310, EC 4.98.1.1). Catalysed by protoporphyrin/coproporphyrin ferrochelatase: hemH (DSM14862_00048).

## Further reactions
Coproporphyrin III => Fe-coproporphyrin III. Fe-coproporphyrin III + 2 H+ <=> Coproporphyrin III + Fe2+ (R11329, EC 4.99.1.9). Catalysed by protoporphyrin/coproporphyrin ferrochelatase: hemH.
Glycine => 5-Aminolevulinate. Succinyl-CoA + Glycine <=> 5-Aminolevulinate + CoA + CO2 (R00830, EC 2.3.1.37). Catalysed by 5-aminolevulinate synthase: hemA (DSM14862_01239).
Sirohydrochlorin => Siroheme. Siroheme + 2 H+ <=> Fe2+ + Sirohydrochlorin (R02864, EC 4.99.1.4). Catalysed by uroporphyrin-III C-methyltransferase / precorrin-2 dehydrogenase / sirohydrochlorin ferrochelatase: cysG.
Cob(I)yrinate a,c diamide => Adenosyl cobyrinate a,c diamide. Cob(I)yrinate a,c diamide + ATP <=> Adenosyl cobyrinate a,c diamide + Triphosphate (R05220, EC 2.5.1.17). Catalysed by cob(I)alamin adenosyltransferase: DSM14862_02948; cob(I)alamin adenosyltransferase: cobO.
Uroporphyrinogen I => Coproporphyrinogen I. Uroporphyrinogen I <=> Coproporphyrinogen I + 4 CO2 (R04972, EC 4.1.1.37). Catalysed by uroporphyrinogen decarboxylase: hemE.
Heme => Heme O. Heme + H2O + trans,trans-Farnesyl diphosphate <=> Heme O + Diphosphate (R07411, EC 2.5.1.141). Catalysed by heme o synthase: ctaB (DSM14862_00821).
Heme O => Heme A. Heme O + H2O + 2 Acceptor <=> Heme A + 2 Reduced acceptor (R07412, EC 1.17.99.9). Catalysed by heme a synthase: ctaA (DSM14862_01423).
Cob(I)alamin => Cobamide coenzyme. ATP + Cob(I)alamin <=> Triphosphate + Cobamide coenzyme (R01492, EC 2.5.1.17). Catalysed by cob(I)alamin adenosyltransferase: DSM14862_02948; cob(I)alamin adenosyltransferase: cobO.
Cobinamide => Adenosyl cobinamide. ATP + Cobinamide <=> Triphosphate + Adenosyl cobinamide (R07268, EC 2.5.1.17). Catalysed by cob(I)alamin adenosyltransferase: DSM14862_02948; cob(I)alamin adenosyltransferase: cobO.

## Modules complete in this genome
Cobalamin biosynthesis, aerobic, uroporphyrinogen III => precorrin 2 => cobyrinate a,c-diamide (M00925)
